Gut microbiome atlas model msp_1236: Pantothenate and CoA biosynthesis
Organism: unclassified Lachnoclostridium (metagenomic species pangenome msp_1236)
11 reactions.
The model file names no subsystems; reactions are grouped by the subsystem or pathway that their identifiers have in BiGG, VMH, KEGG or MetaCyc, so a group may be only a fragment of its pathway.

reaction | equation | compartment | EC | gene rule | PMID
2-Acetolactate pyruvate-lyase (carboxylating) | 2 Pyruvate + H+ => CO2 + ALCTT | cytosol | 2.2.1.6, 4.1.3.18 | - | -
2,3-Dihydroxy-3-methylbutanoate:NADP+ oxidoreductase (isomerizing) | NADPH + H+ + ALCTT => NADP + 2,3-Dihydroxy-isovalerate | cytosol | 1.1.1.86 | - | -
2,3-Dihydroxy-3-methylbutanoate hydro-lyase | 2,3-Dihydroxy-isovalerate => H2O + 3-Methyl-2-oxobutanoate | cytosol | 4.2.1.9 | - | -
(R)-Pantoate:NADP+ 2-oxidoreductase | NADPH + H+ + 2-Dehydropantoate => NADP + Pantoate | cytosol | 1.1.1.169 | - | -
ATP:pantothenate 4'-phosphotransferase | ATP + Pantetheine => ADP + Phosphopantetheine | cytosol | 2.7.1.33, 2.7.1.34 | - | -
ATP:pantetheine-4'-phosphate adenylyltransferase | ATP + Phosphopantetheine <=> PPi + Dephospho-CoA | cytosol | 2.7.7.3 | - | -
ATP:dephospho-CoA 3'-phosphotransferase | ATP + Dephospho-CoA => ADP + CoA | cytosol | 2.7.1.24 | - | -
ATP:pantothenate 4'-phosphotransferase | ATP + N-Pantothenoylcysteine <=> ADP + (R)-4'-Phosphopantothenoyl-L-cysteine | cytosol | 2.7.1.33 | - | -
N-[(R)-4'-Phosphopantothenoyl]-L-cysteine carboxy-lyase | H+ + (R)-4'-Phosphopantothenoyl-L-cysteine => CO2 + Phosphopantetheine | cytosol | 4.1.1.36 | - | -
ATP:pantothenate 4'-phosphotransferase | ATP + PAN => ADP + 4-phosphopantothenate | cytosol | 2.7.1.33 | - | -
phosphopantothenate-cysteine ligase | CTP + L-Cysteine + 4-phosphopantothenate => PPi + CMP + (R)-4'-Phosphopantothenoyl-L-cysteine | cytosol | 6.3.2.5 | - | -